Organism: Micromonospora pisi. Proteins placed by automatic annotation (unreviewed entries).

Sub-pathway: AMP from ADP
Step 1 of 1: adenylate kinase (EC 2.7.4.3). Genes: adk (BDK92_4452, A0A495JNY0)
  AMP + ATP = 2 ADP [RHEA:12973]

Sub-pathway: AMP from adenine
Step 1 of 1: adenine phosphoribosyltransferase (EC 2.4.2.7). Genes: apt (BDK92_6024, A0A495JRN7)
  AMP + diphosphate = 5-phospho-alpha-D-ribose 1-diphosphate + adenine [RHEA:16609]

Pathway: AMP biosynthesis via salvage pathway (purine metabolism) in Micromonospora pisi.
